Hydrogen sulfide biosynthesis in Trebonia kvetii

Class: Sulfur metabolism. Proteins placed by automatic annotation (unreviewed entries).

Sub-pathway: sulfite from sulfate
Step 1 of 3: sulfate adenylyltransferase (EC 2.7.7.4). Genes: cysD (EAS64_26680, A0A6P2BTE7)
  sulfate + ATP + H(+) = adenosine 5'-phosphosulfate + diphosphate [RHEA:18133]
Step 1 of 3: sulfate adenylyltransferase (EC 2.7.7.4); adenylyl-sulfate kinase (EC 2.7.1.25). Genes: cysN (EAS64_26685, A0A6P2BTS7)
  sulfate + ATP + H(+) = adenosine 5'-phosphosulfate + diphosphate [RHEA:18133]
  adenosine 5'-phosphosulfate + ATP = 3'-phosphoadenylyl sulfate + ADP + H(+) [RHEA:24152]
